# Multi-process regulation > phosphatidylinositol and inositol phosphate system > biosynthesis > phosphatidylinositol kinase activities > phosphatidylinositol 4-kinase complex > component HYC

Organism: Physcomitrium patens
Source: MapMan bin assignment (MapMan store resource 542)

Genes assigned to this bin (2):
- pp3c10_7770v3.1
- pp3c1_38570v3.1

Identifier: 27.6.1.4.3.3
Parent bin: Multi-process regulation > phosphatidylinositol and inositol phosphate system > biosynthesis > phosphatidylinositol kinase activities > phosphatidylinositol 4-kinase complex
